A KEGG organism pathway
Organism: Labeo rohita (rohu) (Eukaryotes > Animals > Fishes > Cypriniformes)
Genes are placed on KEGG's reference pathway by orthology. The organism may not use every step.

## Interactions and regulation (reference wiring, genes placed by orthology)
Key: -> activation, -| inhibition, => induced expression, =| repressed expression, --- binding, -+- dissociation, ..> indirect effect, -/- lost interaction, ... state change.
vwf group (vwf, thbs1a, thbs1b, thbs4a, comp, thbs3a, thbs2b, thbs4b, thbs2a, thbs3b, lamc1, lamb1b, lamb1a, lama1, lama2, fn1a, col1a1b, col1a1a, col1a2, col2a1a, col2a1b, col4a2, col4a1, col4a3, col4a4, col4a6, col4a5, col6a3, col6a4a, col6a2, col6a1, col9a2, col9a1a, col9a3, col9a1b, col9a1c, lama5, lamb2l, lamb2, lamb3, lamb4, lamc2, lamc3, chad, reln, vtna, vtnb, tnn, tnca, tncb, tnr, 127175221 [COL6A], si:ch211-241e1.3, 127162021 [LAMA4]) -> the complex of itgb1a group (itgb1a, itgb3b, itgb3a, itgb4, itgb5, itgb6, itgb7, itgb8, 127175891 [ITGB1]) + itga2b group (itga2b, itga1, itga2.2, itga3b, itga3a, itga4, itga5, itga6a, itga6l, itga6b, itgav, itga7, itga8, itga9, itga10, itga11b, itga11a)
flna/flnba/flnbb --- the complex of itgb1a group + itga2b group
zyx --- actn1/actn4; actb1/actb2
actn1/actn4 --- the complex of itgb1a group + itga2b group
vaspa/vaspb --- the complex of itgb1a group + itga2b group; actb1/actb2
emp2 --- itgb1a group
itgb1a group --- cav1 group (cav1, cav4b, cav2, cav4a, cav3, 127166884 [CAV2]); prkcaa group (prkcaa, prkcab, prkcbb, prkcba, prkcg)
itgb1a group -> src; ptk2ab/ptk2aa
cav1 group -> fyna/fynb
fyna/fynb -> shc1/shc2/shc3 (phosphorylation)
shc1/shc2/shc3 -> grb2a/grb2b
grb2a/grb2b -> sos1/sos2
sos1/sos2 -> hrasa/hrasb
hrasa/hrasb -> pik3cd group (pik3cd, pik3cb, pik3ca, pik3r2, pik3r1, pik3r3b, zgc:158659); raf1a/raf1b
pik3cd group is linked to ilk, pdpk1b/pdpk1a, akt2l group (akt2l, akt3b, akt1, akt2, akt3a, 127151836 [AKT]) and vav3a group (vav3a, vav3b, vav2, 127164113 [VAV]) via Phosphatidylinositol-3,4,5-trisphosphate
pdpk1b/pdpk1a phosphorylates akt2l group
akt2l group -| gsk3bb/gsk3ba (phosphorylation)
gsk3bb/gsk3ba -| ctnnb1/127181728 [CTNNB1] (phosphorylation)
ctnnb1/127181728 [CTNNB1] => ccnd1 group (ccnd1, ccnd2b, ccnd2a, ccnd3)
ilk --- pxnb
ilk phosphorylates akt2l group
pxnb --- the complex of itgb1a group + itga2b group; vclb/vcla; parvb group (parvb, parvg, parvaa, parvab)
pxnb ..> actb1/actb2
parvb group --- the complex of itgb1a group + itga2b group; ilk; actb1/actb2
vclb/vcla --- actn1/actn4; tln1/tln2b/tln2a; actb1/actb2
tln1/tln2b/tln2a --- the complex of itgb1a group + itga2b group
vav3a group -> rac1a group (rac1a, rac1b, rac2, rac3b, rac3a, 127164254 [RAC1], 127178200 [RAC1], 127158366 [RAC1], 127168243 [RAC1])
rac1a group -> pak1 group (pak1, pak2b, pak2a, pak4, pak5, pak6b, 127162623 [PAK3], 127179937 [PAK6])
rac1a group ..> mapk8b group (mapk8b, mapk9, mapk8a, mapk10) (phosphorylation)
rac1a group -> actb1/actb2 (indirect effect)
pak1 group phosphorylates raf1a/raf1b and map2k1
pak1 group -| mylka group (mylka, mylk2, mylk5, mylkb, mylk4a, mylk3, mylk4b, 127155714 [MYLK]) (phosphorylation)
mylka group -> myl2b group (myl2b, myl2a, myl7, myl9a, myl9b, myl10, myl12.1, myl12.2, mylpfb, mylpfa) (phosphorylation)
myl2b group -> actb1/actb2
raf1a/raf1b phosphorylates map2k1
raf1a/raf1b -| badb/bada (phosphorylation)
map2k1 phosphorylates mapk1/mapk3
map2k1 -| badb/bada (phosphorylation)
mapk1/mapk3 phosphorylates elk1 and bcl2a/bcl2b
elk1 => ccnd1 group; birc2/127176082 [XIAP]
mapk8b group phosphorylates june/jun
june/jun => ccnd1 group
prkcaa group -> ptk2ab/ptk2aa (phosphorylation)
ptk2ab/ptk2aa -> pik3cd group; grb2a/grb2b
ptk2ab/ptk2aa phosphorylates src, rasgrf1 and bcar1
ptk2ab/ptk2aa -> shc1/shc2/shc3; pxnb (phosphorylation)
ptk2ab/ptk2aa ..> capn2b group (capn2b, capn2l, capn2a, 127159478 [CAPN2], 127159480 [CAPN2])
rasgrf1 -> rhoac group (rhoac, rhoca, rhoaa, rhoab, 127157396 [RHOA])
rhoac group -> diaph1; rock1/rock2a/rock2b; pip5k1bb group (pip5k1bb, pip5k1aa, pip5k1ca, pip5k1ba, pip5k1ab, pip5k1cb)
rock1/rock2a/rock2b phosphorylates myl2b group
rock1/rock2a/rock2b -| ppp1cc group (ppp1cc, ppp1caa, ppp1cb, ppp1cab, ppp1r12a, zmp:0000001167, ppp1r12c, 127168285 [PPP1C], 127154606 [PPP1R12B]) (phosphorylation)
ppp1cc group -| myl2b group (dephosphorylation)
diaph1 ..> actb1/actb2
pip5k1bb group is linked to vclb/vcla and actb1/actb2 via 1-Phosphatidyl-D-myo-inositol 4,5-bisphosphate
src phosphorylates arhgap35b/arhgap35a/arhgap5
arhgap35b/arhgap35a/arhgap5 -| rhoac group
capn2b group -| tln1/tln2b/tln2a
bcar1 -> crk/crkl
crk/crkl -> dock1; rapgef1b/rapgef1a; pxnb
rapgef1b/rapgef1a -> rap1aa/rap1ab/rap1b
rap1aa/rap1ab/rap1b -> mapk8b group; braf
braf phosphorylates map2k1
dock1 -> rac1a group
ptena/ptenb -| ptk2ab/ptk2aa (dephosphorylation)
ptena/ptenb -| Phosphatidylinositol-3,4,5-trisphosphate (dephosphorylation)
Phosphatidylinositol-3,4,5-trisphosphate -> ilk; pdpk1b/pdpk1a; akt2l group
cdc42l2/cdc42l/cdc42 -> pak1 group
cdc42l2/cdc42l/cdc42 -> actb1/actb2; rac1a group (indirect effect)
egf group (egf, pdgfbb, pdgfaa, pdgfab, pdgfba, vegfab, vegfaa, pgfb, pgfa, vegfc, vegfd, pdgfc, pdgfd, igf1, hgfa, hgfb) -> egfra group (egfra, pdgfra, erbb2, igf1rb, igf1ra, pdgfrb, kdrl, flt1, flt4, kdr, met, 127156110 [EGFR])
egfra group -> shc1/shc2/shc3; ptk2ab/ptk2aa; pik3cd group
emp1a/127163505 [EMP1] --- egfra group

## Genes
col1a1b (127173943): collagen, type I, alpha 1b isoform X1 [K06236]
col1a1a (127161719): collagen, type I, alpha 1a isoform X1 [K06236]
col1a2 (127181701): collagen alpha-2(I) chain isoform X1 [K06236]
col2a1a (127170094): collagen, type II, alpha 1a isoform X1 [K19719]
col2a1b (127172797): collagen, type II, alpha 1b isoform X1 [K19719]
col4a2 (127170610): collagen alpha-2(IV) chain isoform X1 [K06237]
col4a1 (127170611): collagen alpha-1(IV) chain [K06237]
col4a3 (127177168): collagen alpha-5(IV) chain isoform X1 [K06237]
col4a4 (127177169): collagen alpha-4(IV) chain [K06237]
col4a6 (127168880): LOW QUALITY PROTEIN: collagen alpha-6(IV) chain [K06237]
col4a5 (127168881): collagen alpha-5(IV) chain [K06237]
col6a3 (127171385): LOW QUALITY PROTEIN: uncharacterized protein col6a3 [K06238]
col6a4a (127177929): collagen alpha-6(VI) chain [K06238]
col6a2 (127172976): collagen alpha-2(VI) chain isoform X1 [K06238]
col6a1 (127173493): LOW QUALITY PROTEIN: collagen alpha-1(VI) chain [K06238]
127175221: LOW QUALITY PROTEIN: collagen alpha-6(VI) chain [K06238]
col9a2 (127181930): collagen alpha-2(IX) chain [K08131]
col9a1a (127172647): LOW QUALITY PROTEIN: collagen, type IX, alpha 1a [K08131]
col9a3 (127162203): collagen alpha-3(IX) chain [K08131]
col9a1b (127175022): collagen, type IX, alpha 1b isoform X1 [K08131]
col9a1c (127181485): collagen alpha-1(IX) chain [K08131]
lama1 (127155761): laminin subunit alpha-1 [K05637]
lama2 (127182900): laminin subunit alpha-2 isoform X1 [K05637]
lama5 (127154454): laminin subunit alpha-5 isoform X1 [K06240]
si:ch211-241e1.3 (127176443): laminin subunit alpha-3 [K06240]
127162021: laminin, alpha 4 [K06241]
lamb1b (127163997): LOW QUALITY PROTEIN: laminin subunit beta-1b [K05636]
lamb1a (127156916): LOW QUALITY PROTEIN: laminin subunit beta-1a [K05636]
lamb2l (127154701): laminin subunit beta-2 [K06243]
lamb2 (127154793): laminin subunit beta-2 [K06243]
lamb3 (127162518): laminin subunit beta-3 [K06244]
lamb4 (127156291): laminin subunit beta-4 [K06245]
lamc1 (127177999): laminin subunit gamma-1 [K05635]
lamc2 (127177749): laminin subunit gamma-2 [K06246]
lamc3 (127165653): laminin subunit gamma-3 [K06247]
chad (127174051): chondroadherin [K06248]
reln (127180406): reelin isoform X1 [K06249; EC 3.4.21.-]
thbs1a (127179534): thrombospondin-1 [K16857]
thbs1b (127182985): thrombospondin-1 isoform X1 [K16857]
thbs4a (127165336): thrombospondin-4a [K04659]
comp (127173074): cartilage oligomeric matrix protein isoform X1 [K04659]
thbs3a (127178869): thrombospondin-3a [K04659]
thbs2b (127173991): thrombospondin-2 [K04659]
thbs4b (127152079): thrombospondin-4-B [K04659]
thbs2a (127175131): thrombospondin-2 [K04659]
thbs3b (127181629): thrombospondin-3b [K04659]
fn1a (127170881): LOW QUALITY PROTEIN: fibronectin 1a [K05717]
vtna (127177289): vitronectin a [K06251]
vtnb (127152992): vitronectin b [K06251]
tnn (127154617): tenascin-N isoform X1 [K06252]
tnca (127165301): tenascin isoform X1 [K06252]
tncb (127165368): tenascin [K06252]
tnr (127180394): LOW QUALITY PROTEIN: tenascin-R [K06252]
vwf (127180844): LOW QUALITY PROTEIN: von Willebrand factor [K03900]
itga1 (127160000): integrin alpha-1 [K06480]
itga2.2 (127172447): integrin alpha-2 [K06481]
itga2b (127155505): integrin alpha-IIb [K06476]
itga3b (127173940): integrin alpha-3b isoform X1 [K06482]
itga3a (127163042): integrin alpha-3 [K06482]
itga4 (127170405): integrin alpha-4 [K06483]
itga5 (127154577): integrin alpha-5 [K06484]
itga6a (127170731): integrin alpha-6 isoform X1 [K06485]
itga6l (127176579): LOW QUALITY PROTEIN: integrin alpha-6 [K06485]
itga6b (127168635): integrin alpha-6b [K06485]
itga7 (127173364): integrin alpha-7 isoform X1 [K06583]
itga8 (127178218): integrin alpha-8 [K06584]
itga9 (127175258): integrin alpha-9 [K06585]
itga10 (127178896): integrin alpha-10 [K06586]
itga11b (127157132): integrin alpha-11 [K06587]
itga11a (127169002): LOW QUALITY PROTEIN: integrin alpha-11a [K06587]
itgav (127170570): integrin alpha-V [K06487]
127175891: integrin beta-1 isoform X1 [K05719]
itgb1a (127155652): integrin beta-1a isoform X1 [K05719]
itgb3b (127173872): LOW QUALITY PROTEIN: integrin beta-3b [K06493]
itgb3a (127163361): integrin beta-3a [K06493]
itgb4 (127169510): integrin beta-4 isoform X1 [K06525]
itgb5 (127170828): integrin beta-5 [K06588]
itgb6 (127173525): integrin beta-6 [K06589]
itgb7 (127167365): LOW QUALITY PROTEIN: integrin beta-7 [K06590]
itgb8 (127182080): integrin beta-8 isoform X1 [K06591]
emp2 (127162988): epithelial membrane protein 2 [K26256]
pdgfbb (127162991): uncharacterized protein pdgfbb [K04359]
pdgfaa (127153154): platelet-derived growth factor alpha polypeptide a isoform X1 [K04359]
pdgfab (127163317): platelet-derived growth factor alpha polypeptide b isoform X1 [K04359]
pdgfba (127153680): uncharacterized protein si:ch211-79m20.1 [K17386]
pdgfc (127176608): platelet-derived growth factor C [K05450]
pdgfd (127177739): platelet-derived growth factor D isoform X1 [K05450]
egf (127175864): pro-epidermal growth factor [K04357]
igf1 (127164105): insulin-like growth factor I isoform X1 [K05459]
vegfab (127163886): vascular endothelial growth factor Ab isoform X1 [K05448]
vegfaa (127178380): vascular endothelial growth factor A-A isoform X1 [K05448]
pgfb (127179376): placenta growth factor [K16859]
pgfa (127183387): snake venom vascular endothelial growth factor toxin HF [K16859]
vegfc (127172427): LOW QUALITY PROTEIN: vascular endothelial growth factor C [K05449]
vegfd (127173537): vascular endothelial growth factor D isoform X1 [K05449]
hgfa (127163750): hepatocyte growth factor a [K05460]
hgfb (127180854): hepatocyte growth factor [K05460]
pdgfra (127183147): platelet-derived growth factor receptor alpha [K04363; EC 2.7.10.1]
pdgfrb (127176102): platelet-derived growth factor receptor beta [K05089; EC 2.7.10.1]
igf1rb (127167905): LOW QUALITY PROTEIN: insulin-like growth factor 1b receptor [K05087; EC 2.7.10.1]
igf1ra (127180463): insulin-like growth factor 1a receptor [K05087; EC 2.7.10.1]
kdr (127183136): vascular endothelial growth factor receptor 2 [K05098; EC 2.7.10.1]
egfra (127176285): epidermal growth factor receptor [K04361; EC 2.7.10.1]
127156110: epidermal growth factor receptor [K04361; EC 2.7.10.1]
kdrl (127175981): vascular endothelial growth factor receptor kdr-like isoform X1 [K05096; EC 2.7.10.1]
flt1 (127155418): vascular endothelial growth factor receptor 1 isoform X1 [K05096; EC 2.7.10.1]
flt4 (127161708): vascular endothelial growth factor receptor 3 isoform X1 [K05097; EC 2.7.10.1]
met (127157122): hepatocyte growth factor receptor isoform X1 [K05099; EC 2.7.10.1]
erbb2 (127173720): receptor tyrosine-protein kinase erbB-2 [K05083; EC 2.7.10.1]
127163505: epithelial membrane protein 2 [K26255]
emp1a (127166378): epithelial membrane protein 1 [K26255]
src (127154786): proto-oncogene tyrosine-protein kinase Src isoform X1 [K05704; EC 2.7.10.2]
arhgap35b (127164967): rho GTPase-activating protein 35 [K05732]
arhgap35a (127177429): rho GTPase-activating protein 35 isoform X1 [K05732]
arhgap5 (127179792): rho GTPase-activating protein 5 [K13709]
rhoac (127154872): rho-related GTP-binding protein RhoA-C [K04513]
rhoca (127166810): ras homolog family member Ca [K04513]
127157396: rho-related GTP-binding protein RhoA-B-like isoform X1 [K04513]
rhoaa (127169411): rho-related GTP-binding protein RhoA-A [K04513]
rhoab (127169606): rho-related GTP-binding protein RhoA-B [K04513]
diaph1 (127175882): protein diaphanous homolog 1 isoform X1 [K05740]
rock1 (127175390): rho-associated protein kinase 1 isoform X1 [K04514; EC 2.7.11.39]
rock2a (127175639): rho-associated protein kinase 2 isoform X1 [K17388; EC 2.7.11.39]
rock2b (127183479): rho-associated protein kinase 2b isoform X1 [K17388; EC 2.7.11.39]
myl2b (127170142): myosin, light chain 2b, regulatory, cardiac, slow [K10351]
myl2a (127165543): myosin regulatory light chain 2a [K10351]
myl7 (127169668): myosin regulatory light chain 2, atrial isoform [K12754]
myl9a (127154432): myosin regulatory light polypeptide 9 isoform X1 [K12755]
myl9b (127166623): myosin regulatory light polypeptide 9b [K12755]
myl10 (127172130): myosin regulatory light chain 10 [K12756]
myl12.1 (127168615): myosin, light chain 12, genome duplicate 1 [K12757]
myl12.2 (127183079): myosin, light chain 12, genome duplicate 2 [K12757]
mylpfb (127173696): myosin regulatory light chain 2, skeletal muscle [K12758]
mylpfa (127163283): myosin regulatory light chain 11 [K12758]
ppp1cc (127165713): serine/threonine-protein phosphatase PP1-gamma catalytic subunit A [K06269; EC 3.1.3.16]
ppp1caa (127156016): protein phosphatase 1, catalytic subunit, alpha isozyme a [K06269; EC 3.1.3.16]
ppp1cb (127179450): serine/threonine-protein phosphatase PP1-beta catalytic subunit [K06269; EC 3.1.3.16]
127168285: serine/threonine-protein phosphatase PP1-beta catalytic subunit [K06269; EC 3.1.3.16]
ppp1cab (127174333): protein phosphatase 1, catalytic subunit, alpha isozyme b [K06269; EC 3.1.3.16]
ppp1r12a (127163965): protein phosphatase 1 regulatory subunit 12A isoform X1 [K06270]
zmp:0000001167 (127156342): protein phosphatase 1 regulatory subunit 12A isoform X1 [K06270]
127154606: protein phosphatase 1 regulatory subunit 12B isoform X1 [K12329]
ppp1r12c (127166724): protein phosphatase 1 regulatory subunit 12C [K17457]
127155714: LOW QUALITY PROTEIN: myosin light chain kinase, smooth muscle-like [K00907; EC 2.7.11.18]
mylka (127170918): myosin light chain kinase, smooth muscle isoform X1 [K00907; EC 2.7.11.18]
mylk2 (127155333): myosin light chain kinase 2, skeletal/cardiac muscle [K00907; EC 2.7.11.18]
mylk5 (127156493): myosin light chain kinase, smooth muscle isoform X1 [K00907; EC 2.7.11.18]
mylkb (127167115): myosin light chain kinase, smooth muscle [K00907; EC 2.7.11.18]
mylk4a (127173158): myosin light chain kinase 2, skeletal/cardiac muscle isoform X1 [K00907; EC 2.7.11.18]
mylk3 (127168742): myosin light chain kinase 3 isoform X1 [K00907; EC 2.7.11.18]
mylk4b (127183053): myosin light chain kinase 2, skeletal/cardiac muscle isoform X1 [K00907; EC 2.7.11.18]
pip5k1bb (127169818): phosphatidylinositol 4-phosphate 5-kinase type-1 beta [K00889; EC 2.7.1.68]
pip5k1aa (127181997): phosphatidylinositol-4-phosphate 5-kinase, type I, alpha, a isoform X1 [K00889; EC 2.7.1.68]
pip5k1ca (127154013): phosphatidylinositol 4-phosphate 5-kinase type-1 gamma isoform X1 [K00889; EC 2.7.1.68]
pip5k1ba (127172275): phosphatidylinositol-4-phosphate 5-kinase, type I, beta a isoform X1 [K00889; EC 2.7.1.68]
pip5k1ab (127178390): phosphatidylinositol 4-phosphate 5-kinase type-1 alpha isoform X1 [K00889; EC 2.7.1.68]
pip5k1cb (127178528): phosphatidylinositol-4-phosphate 5-kinase, type I, gamma b isoform X1 [K00889; EC 2.7.1.68]
actb1 (127157202): actin, cytoplasmic 1 [K05692]
actb2 (127158359): actin, cytoplasmic 2 [K05692]
rasgrf1 (127180577): ras-specific guanine nucleotide-releasing factor 1 [K04349]
capn2b (127153354): calpain 2, (m/II) large subunit b [K03853; EC 3.4.22.53]
capn2l (127159477): calpain 2, (m/II) large subunit, like [K03853; EC 3.4.22.53]
127159478: calpain-2 catalytic subunit-like [K03853; EC 3.4.22.53]
127159480: calpain-2 catalytic subunit-like [K03853; EC 3.4.22.53]
capn2a (127175321): calpain 2, (m/II) large subunit a [K03853; EC 3.4.22.53]
actn1 (127175692): alpha-actinin-1 isoform X1 [K05699]
actn4 (127176897): alpha-actinin-4 isoform X1 [K05699]
tln1 (127172185): talin-1 isoform X1 [K06271]
tln2b (127156436): talin-2 isoform X1 [K06271]
tln2a (127168626): LOW QUALITY PROTEIN: talin-2a [K06271]
flna (127154838): LOW QUALITY PROTEIN: filamin-B [K04437]
flnba (127172805): filamin-B isoform X1 [K27392]
flnbb (127154839): filamin-B isoform X1 [K27392]
pxnb (127170116): NAC-alpha domain-containing protein 1 isoform X1 [K05760]
ilk (127172189): integrin-linked protein kinase [K06272; EC 2.7.11.1]
zyx (127178494): zyxin [K06273]
vaspa (127171831): vasodilator stimulated phosphoprotein a isoform X1 [K06274]
vaspb (127180527): vasodilator-stimulated phosphoprotein isoform X1 [K06274]
vclb (127173669): vinculin b [K05700]
vcla (127174878): vinculin a isoform X1 [K05700]
parvb (127156356): beta-parvin isoform X1 [K06275]
parvg (127156362): gamma-parvin [K06275]
parvaa (127157041): parvin, alpha a [K06275]
parvab (127168078): parvin, alpha b [K06275]
pdpk1b (127155812): 3-phosphoinositide dependent protein kinase 1b isoform X1 [K06276; EC 2.7.11.1]
pdpk1a (127157032): 3-phosphoinositide-dependent protein kinase 1a isoform X1 [K06276; EC 2.7.11.1]
akt2l (127171830): v-akt murine thymoma viral oncogene homolog 2, like [K04456; EC 2.7.11.1]
akt3b (127168081): RAC-gamma serine/threonine-protein kinase [K04456; EC 2.7.11.1]
akt1 (127179883): RAC-alpha serine/threonine-protein kinase [K04456; EC 2.7.11.1]
127151836: RAC-alpha serine/threonine-protein kinase-like [K04456; EC 2.7.11.1]
akt2 (127180526): RAC-beta serine/threonine-protein kinase [K04456; EC 2.7.11.1]
akt3a (127174741): RAC-gamma serine/threonine-protein kinase [K04456; EC 2.7.11.1]
gsk3bb (127170027): glycogen synthase kinase 3 beta, genome duplicate b [K03083; EC 2.7.11.26]
gsk3ba (127170699): glycogen synthase kinase-3 beta isoform X1 [K03083; EC 2.7.11.26]
ctnnb1 (127178294): catenin beta-1 isoform X1 [K02105]
127181728: catenin beta-1 [K02105]
prkcaa (127166764): LOW QUALITY PROTEIN: protein kinase C, alpha, a [K02677; EC 2.7.11.13]
prkcab (127163386): LOW QUALITY PROTEIN: protein kinase C alpha type [K02677; EC 2.7.11.13]
prkcbb (127160219): protein kinase C beta type isoform X1 [K19662; EC 2.7.11.13]
prkcba (127163312): protein kinase C, beta a isoform X1 [K19662; EC 2.7.11.13]
prkcg (127178761): protein kinase C alpha type [K19663; EC 2.7.11.13]
ptk2ab (127178815): focal adhesion kinase 1 isoform X1 [K05725; EC 2.7.10.2]
ptk2aa (127181451): protein tyrosine kinase 2aa isoform X1 [K05725; EC 2.7.10.2]
pik3cd (127154480): phosphatidylinositol 4,5-bisphosphate 3-kinase catalytic subunit delta isoform [K00922; EC 2.7.1.153]
pik3cb (127177108): LOW QUALITY PROTEIN: phosphatidylinositol 4,5-bisphosphate 3-kinase catalytic subunit beta isoform [K00922; EC 2.7.1.153]
pik3ca (127172737): phosphatidylinositol 4,5-bisphosphate 3-kinase catalytic subunit alpha isoform [K00922; EC 2.7.1.153]
zgc:158659 (127162255): phosphatidylinositol 4,5-bisphosphate 3-kinase catalytic subunit alpha isoform [K00922; EC 2.7.1.153]
pik3r2 (127176088): phosphatidylinositol 3-kinase regulatory subunit beta [K02649]
pik3r1 (127164849): LOW QUALITY PROTEIN: phosphatidylinositol 3-kinase regulatory subunit alpha [K02649]
pik3r3b (127166520): phosphoinositide-3-kinase, regulatory subunit 3b (gamma) isoform X1 [K02649]
ptena (127179724): phosphatase and tensin homolog A isoform X1 [K01110; EC 3.1.3.16, 3.1.3.48, 3.1.3.67]
ptenb (127174135): phosphatidylinositol 3,4,5-trisphosphate 3-phosphatase and dual-specificity protein phosphatase PTEN isoform X1 [K01110; EC 3.1.3.16, 3.1.3.48, 3.1.3.67]
127164113: proto-oncogene vav-like isoform X1 [K05730]
vav3a (127155509): guanine nucleotide exchange factor VAV3 isoform X1 [K05730]
vav3b (127179977): guanine nucleotide exchange factor VAV3b isoform X1 [K05730]
vav2 (127153056): guanine nucleotide exchange factor VAV2 isoform X1 [K05730]
127164254: ras-related C3 botulinum toxin substrate 1 [K04392]
127178200: ras-related C3 botulinum toxin substrate 1-like [K04392]
127158366: ras-related C3 botulinum toxin substrate 1 [K04392]
rac1a (127174083): ras-related C3 botulinum toxin substrate 1 [K04392]
127168243: ras-related C3 botulinum toxin substrate 1-like [K04392]
rac1b (127162984): ras-related C3 botulinum toxin substrate 1b [K04392]
rac2 (127163181): ras-related C3 botulinum toxin substrate 2 [K07860]
rac3b (127174070): ras-related C3 botulinum toxin substrate 3b [K07861]
rac3a (127163279): ras-related C3 botulinum toxin substrate 3a [K07861]
pak1 (127180889): serine/threonine-protein kinase PAK 1 [K04409; EC 2.7.11.1]
pak2b (127153773): serine/threonine-protein kinase PAK 2b isoform X1 [K04410; EC 2.7.11.1]
pak2a (127178121): serine/threonine-protein kinase PAK 2a [K04410; EC 2.7.11.1]
127162623: serine/threonine-protein kinase PAK 3 isoform X1 [K05733; EC 2.7.11.1]
pak4 (127176800): serine/threonine-protein kinase PAK 4 [K05734; EC 2.7.11.1]
pak5 (127183356): serine/threonine-protein kinase PAK 5 isoform X1 [K05736; EC 2.7.11.1]
127179937: serine/threonine-protein kinase PAK 6 [K05735; EC 2.7.11.1]
pak6b (127182619): serine/threonine-protein kinase PAK 6b [K05735; EC 2.7.11.1]
cdc42l2 (127154286): cell division cycle 42 like 2 [K04393]
cdc42l (127178154): cell division cycle 42, like [K04393]
cdc42 (127173196): cell division control protein 42 homolog isoform X1 [K04393]
bcar1 (127180490): LOW QUALITY PROTEIN: breast cancer anti-estrogen resistance protein 1 [K05726]
crk (127177264): adapter molecule crk [K04438]
crkl (127152559): crk-like protein [K04438]
dock1 (127173764): dedicator of cytokinesis protein 1 isoform X1 [K13708]
rapgef1b (127152696): LOW QUALITY PROTEIN: rap guanine nucleotide exchange factor 1b [K06277]
rapgef1a (127169554): rap guanine nucleotide exchange factor 1 isoform X1 [K06277]
rap1aa (127169813): RAP1A, member of RAS oncogene family a [K04353]
rap1ab (127173149): ras-related protein rap1ab [K04353]
rap1b (127163881): ras-related protein Rap-1b [K07836]
mapk8b (127173973): mitogen-activated protein kinase 8 isoform X1 [K04440; EC 2.7.11.24]
mapk9 (127152220): mitogen-activated protein kinase 9 [K04440; EC 2.7.11.24]
mapk8a (127174909): mitogen-activated protein kinase 8 isoform X1 [K04440; EC 2.7.11.24]
mapk10 (127152675): mitogen-activated protein kinase 10 isoform X1 [K04440; EC 2.7.11.24]
june (127165315): junE proto-oncogene, AP-1 transcription factor subunit [K04448]
jun (127183046): transcription factor AP-1 [K04448]
braf (127163979): serine/threonine-protein kinase B-raf isoform X1 [K04365; EC 2.7.11.1]
cav1 (127157123): caveolin-1 [K06278]
cav4b (127154980): caveolin-2 [K12958]
127166884: caveolin-2-like [K12958]
cav2 (127157124): caveolin-2 [K12958]
cav4a (127173361): caveolin-2 [K12958]
cav3 (127166885): caveolin-3 [K12959]
fyna (127180013): tyrosine-protein kinase fyna [K05703; EC 2.7.10.2]
fynb (127182733): LOW QUALITY PROTEIN: tyrosine-protein kinase fynb [K05703; EC 2.7.10.2]
shc1 (127178036): SHC-transforming protein 1 isoform X1 [K06279]
shc2 (127153208): SHC-transforming protein 2 isoform X1 [K17447]
shc3 (127152212): SHC-transforming protein 3 [K17448]
grb2a (127167204): growth factor receptor-bound protein 2a [K04364]
grb2b (127160635): growth factor receptor-bound protein 2b isoform X1 [K04364]
sos1 (127172877): LOW QUALITY PROTEIN: son of sevenless homolog 1 [K03099]
sos2 (127174997): son of sevenless homolog 2 [K03099]
hrasa (127156808): HRas proto-oncogene, GTPase a [K02833]
hrasb (127168650): HRas proto-oncogene, GTPase b [K02833]
raf1a (127154571): raf-1 proto-oncogene, serine/threonine kinase a isoform X1 [K04366; EC 2.7.11.1]
raf1b (127172884): RAF proto-oncogene serine/threonine-protein kinase [K04366; EC 2.7.11.1]
map2k1 (127180735): LOW QUALITY PROTEIN: dual specificity mitogen-activated protein kinase kinase 1 [K04368; EC 2.7.12.2]
mapk1 (127164820): mitogen-activated protein kinase 1 [K04371; EC 2.7.11.24]
mapk3 (127162808): mitogen-activated protein kinase 3 [K04371; EC 2.7.11.24]
elk1 (127169677): ETS domain-containing protein Elk-1 [K04375]
ccnd1 (127168605): G1/S-specific cyclin-D1 [K04503]
ccnd2b (127164391): G1/S-specific cyclin-D2b [K10151]
ccnd2a (127156478): G1/S-specific cyclin-D2a [K10151]
ccnd3 (127153789): G1/S-specific cyclin-D3 [K10152]
birc2 (127152429): baculoviral IAP repeat-containing protein 2 isoform X1 [K16060]
127176082: E3 ubiquitin-protein ligase XIAP-like isoform X1 [K04725; EC 2.3.2.27]
badb (127167836): BCL2 associated agonist of cell death b [K02158]
bada (127153080): bcl2-associated agonist of cell death [K02158]
bcl2a (127155642): apoptosis regulator Bcl-2a [K02161]
bcl2b (127182809): apoptosis regulator Bcl-2 [K02161]

## Compounds on the reference map, across all species
1-Phosphatidyl-D-myo-inositol 4,5-bisphosphate; Phosphatidylinositol-3,4,5-trisphosphate

Name of this pathway: Focal adhesion - Labeo rohita (rohu)
KEGG pathway lroh04510
Class: Cellular Processes > Cellular community - eukaryotes

Cell-matrix adhesions play essential roles in important biological processes including cell motility, cell proliferation, cell differentiation, regulation of gene expression and cell survival. At the cell-extracellular matrix contact points, specialized structures are formed and termed focal adhesions, where bundles of actin filaments are anchored to transmembrane receptors of the integrin family through a multi-molecular complex of junctional plaque proteins. Some of the constituents of focal adhesions participate in the structural link between membrane receptors and the actin cytoskeleton, while others are signalling molecules, including different protein kinases and phosphatases, their substrates, and various adapter proteins. Integrin signaling is dependent upon the non-receptor tyrosine kinase activities of the FAK and src proteins as well as the adaptor protein functions of FAK, src and Shc to initiate downstream signaling events. These signalling events culminate in reorganization of the actin cytoskeleton; a prerequisite for changes in cell shape and motility, and gene expression. Similar morphological alterations and modulation of gene expression are initiated by the binding of growth factors to their respective receptors, emphasizing the considerable crosstalk between adhesion- and growth factor-mediated signalling.

## Related pathways
MAPK signaling pathway; Cytokine-cytokine receptor interaction; Phosphatidylinositol signaling system; Cell cycle; Wnt signaling pathway; ECM-receptor interaction; Regulation of actin cytoskeleton
